Organism: Halorientalis regularis. Proteins placed by automatic annotation (unreviewed entries).

Sub-pathway: 5-phospho-alpha-D-ribose 1-diphosphate from D-ribose 5-phosphate (route I)
Step 1 of 1: ribose-phosphate diphosphokinase (EC 2.7.6.1). Genes: prs (SAMN05216218_12037, A0A1G7SWC8)
  D-ribose 5-phosphate + ATP = 5-phospho-alpha-D-ribose 1-diphosphate + AMP + H(+) [RHEA:15609]

Pathway: 5-phospho-alpha-D-ribose 1-diphosphate biosynthesis (metabolic intermediate biosynthesis) in Halorientalis regularis.
